# Arabinogalactan biosynthesis - Mycobacterium - Spirosoma foliorum
KEGG pathway sfol00572
Organism: Spirosoma foliorum (Prokaryotes > Bacteria > Bacteroidota > Spirosoma)
The steps and any description are KEGG's general ones. This genome's genes are matched to them by orthology.
Class: Metabolism > Glycan biosynthesis and metabolism

[Galactofuranan biosynthesis, decaprenyl phosphate + UDP-GlcNAc (+ dTDP-Rha/UDP-Galf) => GL-5 (module M00888, partly present)]
(1) Decaprenol phosphate + UDP-N-acetyl-D-glucosamine => GlcNAc-pyrophosphoryldecaprenol. UDP-N-acetyl-D-glucosamine + Decaprenol phosphate <=> UMP + GlcNAc-pyrophosphoryldecaprenol (R12075, EC 2.7.8.35). Catalysed by UDP-GlcNAc:undecaprenyl-phosphate/decaprenyl-phosphate GlcNAc-1-phosphate transferase: H3H32_14350.
(2) GlcNAc-pyrophosphoryldecaprenol + dTDP-L-rhamnose => Rhamnosyl-N-acetyl-glucosaminyl-decaprenyl diphosphate. Reaction R12077. No gene is listed for this step.
(3) Rhamnosyl-N-acetyl-glucosaminyl-decaprenyl diphosphate + UDP-alpha-D-galactofuranose => Glycolipid 3. UDP-alpha-D-galactofuranose + Rhamnosyl-N-acetyl-glucosaminyl-decaprenyl diphosphate <=> UDP + Glycolipid 3 (R12078, EC 2.4.1.287). Catalysed by rhamnopyranosyl-N-acetylglucosaminyl-diphospho-decaprenol beta-1,3/1,4-galactofuranosyltransferase: H3H32_03375.
(4) Glycolipid 3 => Glycolipid 4. UDP-alpha-D-galactofuranose + Glycolipid 3 <=> UDP + Glycolipid 4 (R12079, EC 2.4.1.287). Catalysed by rhamnopyranosyl-N-acetylglucosaminyl-diphospho-decaprenol beta-1,3/1,4-galactofuranosyltransferase: H3H32_03375.
(5) Glycolipid 4 => Glycolipid 5. Reaction R12080. No gene is listed for this step.
